ABC transporters - Elizabethkingia miricola
KEGG pathway elb02010
Organism: Elizabethkingia miricola (Prokaryotes > Bacteria > Bacteroidota > Elizabethkingia)
The steps and any description are KEGG's general ones. This genome's genes are matched to them by orthology.
Class: Environmental Information Processing > Membrane transport

The ATP-binding cassette (ABC) transporters form one of the largest known protein families, and are widespread in bacteria, archaea, and eukaryotes. They couple ATP hydrolysis to active transport of a wide variety of substrates such as ions, sugars, lipids, sterols, peptides, proteins, and drugs. The structure of a prokaryotic ABC transporter usually consists of three components; typically two integral membrane proteins each having six transmembrane segments, two peripheral proteins that bind and hydrolyze ATP, and a periplasmic (or lipoprotein) substrate-binding protein. Many of the genes for the three components form operons as in fact observed in many bacterial and archaeal genomes. On the other hand, in a typical eukaryotic ABC transporter, the membrane spanning protein and the ATP-binding protein are fused, forming a multi-domain protein with the membrane-spanning domain (MSD) and the nucleotide-binding domain (NBD).

Interactions and regulation (reference wiring, genes placed by orthology)
* Molybdate is linked to ylmA (relation type not given).
* Lipoprotein is linked to the complex of lolD + lolE_1/lolE_2 (relation type not given).
* Lipopolysaccharide is linked to the complex of lptB + VO54_02425 [lptG] + VO54_01575 [lptF] (relation type not given).
* D-Methionine is linked to the complex of metN_1 + metI + metQ (relation type not given).
* Phospholipid is linked to the complex of metN_2 + mlaE + VO54_02813 [mlaD] (relation type not given).

Genes
* ylmA (VO54_00150): putative ABC transporter ATP-binding protein YlmA [K05776]
* VO54_02813: mce related protein [K02067]
* mlaE (VO54_02804): putative phospholipid ABC transporter permease protein MlaE [K02066]
* metN_2 (VO54_02803): Methionine import ATP-binding protein MetN [K02065]
* metQ (VO54_01124): D-methionine-binding lipoprotein MetQ precursor [K02073]
* metI (VO54_01123): D-methionine transport system permease protein MetI [K02072]
* metN_1 (VO54_01122): Methionine import ATP-binding protein MetN [K02071]
* lolE_1 (VO54_01611): Lipoprotein-releasing system transmembrane protein LolE [K09808]
* lolE_2 (VO54_03559): Lipoprotein-releasing system transmembrane protein LolE [K09808]
* lolD (VO54_00718): Lipoprotein-releasing system ATP-binding protein LolD [K09810; EC 7.6.2.-]
* VO54_01575: putative permease YjgP/YjgQ family protein [K07091]
* VO54_02425: putative permease YjgP/YjgQ family protein [K11720]
* lptB (VO54_03353): Lipopolysaccharide export system ATP-binding protein LptB [K06861; EC 7.5.2.5]
* ftsX (VO54_00480): Cell division protein FtsX [K09811]
* ftsE (VO54_02323): Cell division ATP-binding protein FtsE [K09812]
* msbA (VO54_02417): Lipid [K11085; EC 7.5.2.6]
* yheI_1 (VO54_02295): putative multidrug resistance ABC transporter ATP-binding/permease protein YheI [K18889]
* VO54_03259: putative ABC transporter ATP-binding protein [K18890]
* lagD_3 (VO54_03894): Lactococcin-G-processing and transport ATP-binding protein LagD [K20344]
